Pathway: Mucin type O-glycan biosynthesis - Paramacrobiotus metropolitanus
KEGG pathway pmeo00512
Organism: Paramacrobiotus metropolitanus (Eukaryotes > Animals > other Ecdysozoa > Tardigrades)
Derived from the reference map by orthology, which does not show that the pathway is active here.
Only part of this genome's gene assignments is listed here.
Class: Metabolism > Glycan biosynthesis and metabolism

Reactions
  [Protein]-L-serine + UDP-N-acetyl-D-galactosamine => Tn antigen. UDP-N-acetyl-D-galactosamine + [Protein]-L-serine <=> UDP + Tn antigen (R05907, EC 2.4.1.41). Catalysed by polypeptide N-acetylgalactosaminyltransferase: 129592007.
  Tn antigen => Thomsen-Friedenreich antigen. UDP-D-galactose + Tn antigen <=> UDP + Thomsen-Friedenreich antigen (R05908, EC 2.4.1.122). Catalysed by glycoprotein-N-acetylgalactosamine 3-beta-galactosyltransferase: 129594276, 129601332.
